Proteasome - Diachasma alloeum
KEGG pathway dam03050
Organism: Diachasma alloeum (Eukaryotes > Animals > Insects > Hymenoptera)
Genes are placed on KEGG's reference pathway by orthology. The organism may not use every step.
Class: Genetic Information Processing > Folding, sorting and degradation

## Genes
* Rpn3 (107038992): probable 26S proteasome non-ATPase regulatory subunit 3 [K03033]
* 107043294: 26S proteasome non-ATPase regulatory subunit 9 [K06693]
* Rpn5 (107038780): 26S proteasome non-ATPase regulatory subunit 12 [K03035]
* Rpn6 (107044767): 26S proteasome non-ATPase regulatory subunit 11 [K03036]
* Rpn7 (107037818): 26S proteasome non-ATPase regulatory subunit 6 [K03037]
* Rpn8 (107039506): 26S proteasome non-ATPase regulatory subunit 7 [K03038]
* Rpn9 (107041149): 26S proteasome non-ATPase regulatory subunit 13 [K03039]
* Rpn11 (107048309): 26S proteasome non-ATPase regulatory subunit 14 [K03030]
* Rpn12 (107040407): 26S proteasome non-ATPase regulatory subunit 8 [K03031]
* Sem1 (107041950): 26S proteasome complex subunit SEM1 [K10881]
* Rpn1 (107038777): 26S proteasome non-ATPase regulatory subunit 2 [K03028]
* Rpn2 (107036838): 26S proteasome non-ATPase regulatory subunit 1 [K03032]
* Rpn13 (107039299): proteasomal ubiquitin receptor ADRM1-B isoform X1 [K06691]
* Rpt1 (107046180): 26S proteasome regulatory subunit 7 [K03061]
* Rpt2 (107043844): 26S proteasome regulatory subunit 4 [K03062]
* Rpt6 (107042532): 26S proteasome regulatory subunit 8 [K03066]
* Rpt4 (107038223): 26S proteasome regulatory subunit 10B [K03064]
* Rpt5 (107045852): 26S proteasome regulatory subunit 6A-B [K03065]
* Rpt3 (107041547): 26S proteasome regulatory subunit 6B isoform X1 [K03063]
* REG (107043413): proteasome activator complex subunit 3 isoform X1 [K06698]
* 107043269: proteasome activator complex subunit 4 [K06699]
* 107037868: proteasome subunit alpha type-6 [K02730; EC 3.4.25.1]
* Prosalpha2 (107042634): proteasome subunit alpha type-2 [K02726; EC 3.4.25.1]
* Prosalpha3 (107040778): proteasome subunit alpha type-4 [K02728; EC 3.4.25.1]
* Prosalpha4 (107035947): proteasome subunit alpha type-7-1 [K02731; EC 3.4.25.1]
* Prosalpha5 (107039097): proteasome subunit alpha type-5 [K02729; EC 3.4.25.1]
* Prosalpha6 (107047926): proteasome subunit alpha type-1 [K02725; EC 3.4.25.1]
* Prosalpha7 (107039998): proteasome subunit alpha type-3 [K02727; EC 3.4.25.1]
* Prosbeta1 (107041360): proteasome subunit beta type-6 [K02738; EC 3.4.25.1]
* Prosbeta2 (107047742): proteasome subunit beta type-7 [K02739; EC 3.4.25.1]
* Prosbeta3 (107037513): proteasome subunit beta type-3 [K02735; EC 3.4.25.1]
* Prosbeta4 (107043152): proteasome subunit beta type-2 [K02734; EC 3.4.25.1]
* Prosbeta5 (107038610): proteasome subunit beta type-5 [K02737; EC 3.4.25.1]
* Prosbeta6 (107044859): proteasome subunit beta type-1 [K02732; EC 3.4.25.1]
* Prosbeta7 (107040904): proteasome subunit beta type-4 [K02736; EC 3.4.25.1]
* PI31 (107036869): proteasome inhibitor PI31 subunit [K06700]
* Pomp (107038674): proteasome maturation protein [K11599]
